Pathway: Cationic antimicrobial peptide (CAMP) resistance - Sulfurihydrogenibium sp. YO3AOP1
KEGG pathway sul01503
Organism: Sulfurihydrogenibium sp. YO3AOP1 (Prokaryotes > Bacteria > Aquificota > Sulfurihydrogenibium)
Projected from a reference pathway through KEGG orthologs, so not all of it need apply to this organism.
Class: Human Diseases > Drug resistance: antimicrobial

## Interactions and regulation (reference wiring, genes placed by orthology)
  Key: -> activation, -| inhibition, => induced expression, =| repressed expression, --- binding, -+- dissociation, ..> indirect effect, -/- lost interaction, ... state change.
  SYO3AOP1_0062 [acrA] --- SYO3AOP1_1380 [tolC]/SYO3AOP1_1131 [tolC]
  SYO3AOP1_0372 [lpxA] -> KDO2-lipid A

## Genes
  SYO3AOP1_1375: N-acetylmuramoyl-L-alanine amidase [K01448; EC 3.5.1.28]
  SYO3AOP1_0006: 2-alkenal reductase [K04771; EC 3.4.21.107]
  SYO3AOP1_1160: protease Do [K04771; EC 3.4.21.107]
  SYO3AOP1_0062: efflux transporter, RND family, MFP subunit [K03585]
  SYO3AOP1_1380: outer membrane efflux protein [K12340]
  SYO3AOP1_1131: outer membrane efflux protein [K12340]
  SYO3AOP1_0372: acyl-(acyl-carrier-protein)--UDP-N-acetylglucosamine O-acyltransferase [K00677; EC 2.3.1.129]
